Th1 and Th2 cell differentiation - Carlito syrichta (Philippine tarsier)
KEGG pathway csyr04658
Organism: Carlito syrichta (Philippine tarsier) (Eukaryotes > Animals > Mammals > Primates)
Projected from a reference pathway through KEGG orthologs, so not all of it need apply to this organism.
Class: Organismal Systems > Immune system

Immunity to different classes of microorganisms is orchestrated by separate lineages of effector T helper (TH)-cells, which differentiate from naive CD4+ precursor cells in response to cues provided by antigen presenting cells (APC) and include T helper type 1 (Th1) and Th2. Th1 cells are characterized by the transcription factor T-bet and signal transducer and activator of transcription (STAT) 4, and the production of IFN-gamma. These cells stimulate strong cell-mediated immune responses, particularly against intracellular pathogens. On the other hand, transcription factors like GATA-3 and STAT6 drive the generation of Th2 cells that produce IL-4, IL-5 and IL-13 and are necessary for inducing the humoral response to combat parasitic helminths (type 2 immunity) and isotype switching to IgG1 and IgE. The balance between Th1/Th2 subsets determines the susceptibility to disease states, where the improper development of Th2 cells can lead to allergy, while an overactive Th1 response can lead to autoimmunity.

[Interactions and regulation (reference wiring, genes placed by orthology)]
* DLL4/DLL3/DLL1 activates NOTCH3.
* NOTCH3 activates the complex of MAML1/MAML3 + RBPJ/RBPJL and the complex of NFKB1 + RELA.
* The complex of NFKB1 + RELA induces expression of IFNG.
* IFNG activates IFNGR1/IFNGR2.
* IFNGR1/IFNGR2 activates STAT1.
* IFNGR1/IFNGR2 binds JAK1/JAK2.
* STAT1 induces expression of IFNG and IL12RB1/IL12RB2.
* IL12A/IL12B activates IL12RB1/IL12RB2.
* IL12RB1/IL12RB2 activates 103255989 [STAT4].
* IL12RB1/IL12RB2 binds JAK2 and TYK2.
* 103255989 [STAT4] induces expression of IFNG and IL12RB1/IL12RB2.
* CD4 binds LCK.
* LCK activates 103256352 [ZAP70].
* 103256352 [ZAP70] activates LAT.
* LAT activates PLCG1.
* PLCG1 activates D-myo-Inositol 1,4,5-trisphosphate and Diacylglycerol.
* Diacylglycerol activates PRKCQ.
* PRKCQ indirectly activates CHUK/IKBKB/IKBKG.
* CHUK/IKBKB/IKBKG phosphorylates NFKBIB/NFKBIA/NFKBIE.
* Calcium cation activates PPP3CA group (PPP3CA, PPP3CC, PPP3CB, PPP3R2, PPP3R1).
* PPP3CA group activates NFATC2/NFATC1/NFATC3 by dephosphorylation.
* NFATC2/NFATC1/NFATC3 induces expression of IFNG, IL12RB1/IL12RB2, GATA3, IL2RA, IL4R, IL4, IL2, IL5 and IL13.
* 103256945 [MHC2] group (103256945 [MHC2], 103262681 [MHC2], 103262695 [MHC2], 103262757 [MHC2], 103266905 [MHC2], 103267365 [MHC2], 103267988 [MHC2], 103271929 [MHC2], 103271936 [MHC2], 103272282 [MHC2]) activates the complex of 103270208 [TRBV]/103270219 [TRBV] + CD247.
* The complex of 103270208 [TRBV]/103270219 [TRBV] + CD247 binds 103256352 [ZAP70].
* MAPK1/MAPK3 activates FOS by phosphorylation.
* FOS induces expression of IFNG, IL12RB1/IL12RB2, GATA3, IL2RA, IL4R, IL4, IL2, IL5 and IL13.
* NFKB1/RELA dissociates from NFKBIB/NFKBIA/NFKBIE.
* NFKB1/RELA induces expression of IFNG, IL12RB1/IL12RB2, GATA3, IL2RA, IL4R, IL4, IL2, IL5 and IL13.
* IL2 activates IL2RA/IL2RB/IL2RG.
* IL2RA/IL2RB/IL2RG activates 103277170 [STAT5A]/103276756 [STAT5B].
* IL2RA/IL2RB/IL2RG binds JAK1.
* 103277170 [STAT5A]/103276756 [STAT5B] induces expression of GATA3, IL2RA, IL4R, IL4 and IL2.
* MAPK11 group (MAPK11, MAPK12, MAPK14, MAPK13) activates JUN by phosphorylation.
* JUN induces expression of IFNG, IL12RB1/IL12RB2, GATA3, IL2RA, IL4R, IL4, IL2, IL5 and IL13.
* MAPK9/MAPK10/MAPK8 activates JUN by phosphorylation.
* IL4 activates IL4R.
* IL4R activates STAT6.
* IL4R binds JAK1.
* STAT6 induces expression of GATA3, IL2RA, IL4R, IL4 and IL2.
* GATA3 induces expression of GATA3, IL2RA, IL4R, IL4, IL2, IL5, IL13 and 103271868 [CMAF].
* GATA3 represses expression of IL12RB1/IL12RB2.
* JAG1/JAG2 activates NOTCH1/NOTCH2.
* NOTCH1/NOTCH2 activates the complex of MAML1/MAML3 + RBPJ/RBPJL.
* The complex of MAML1/MAML3 + RBPJ/RBPJL induces expression of GATA3 and IL4.
* 103271868 [CMAF] induces expression of IL2RA, IL4R and IL4.

[Genes]
* PLCG1 (103262907): 1-phosphatidylinositol 4,5-bisphosphate phosphodiesterase gamma-1 isoform X1 [K01116; EC 3.1.4.11]
* NFKB1 (103274648): nuclear factor NF-kappa-B p105 subunit isoform X1 [K02580]
* NFKBIB (103276940): NF-kappa-B inhibitor beta isoform X2 [K02581]
* NOTCH1 (103250668): neurogenic locus notch homolog protein 1 [K02599]
* PPP3CA (103263669): serine/threonine-protein phosphatase 2B catalytic subunit alpha isoform isoform X1 [K04348; EC 3.1.3.16]
* PPP3CC (103265906): serine/threonine-protein phosphatase 2B catalytic subunit gamma isoform isoform X1 [K04348; EC 3.1.3.16]
* PPP3CB (103266637): serine/threonine-protein phosphatase 2B catalytic subunit beta isoform isoform X1 [K04348; EC 3.1.3.16]
* MAPK1 (103265435): mitogen-activated protein kinase 1 isoform X1 [K04371; EC 2.7.11.24]
* MAPK3 (103274188): mitogen-activated protein kinase 3 [K04371; EC 2.7.11.24]
* FOS (103266527): proto-oncogene c-Fos [K04379]
* MAPK9 (103252280): mitogen-activated protein kinase 9 isoform X1 [K04440; EC 2.7.11.24]
* MAPK10 (103255312): mitogen-activated protein kinase 10 isoform X1 [K04440; EC 2.7.11.24]
* MAPK8 (103272968): mitogen-activated protein kinase 8 isoform X5 [K04440; EC 2.7.11.24]
* MAPK11 (103249454): mitogen-activated protein kinase 11 [K04441; EC 2.7.11.24]
* MAPK12 (103249455): mitogen-activated protein kinase 12 [K04441; EC 2.7.11.24]
* MAPK14 (103263391): mitogen-activated protein kinase 14 [K04441; EC 2.7.11.24]
* MAPK13 (103263392): mitogen-activated protein kinase 13 [K04441; EC 2.7.11.24]
* NFATC1 (103266669): nuclear factor of activated T-cells, cytoplasmic 1 [K04446]
* JAK2 (103250706): tyrosine-protein kinase JAK2 isoform X1 [K04447; EC 2.7.10.2]
* JUN (103274529): transcription factor AP-1 [K04448]
* CHUK (103263189): inhibitor of nuclear factor kappa-B kinase subunit alpha [K04467; EC 2.7.11.10]
* IFNG (103269019): interferon gamma [K04687]
* NFKBIA (103273993): NF-kappa-B inhibitor alpha [K04734]
* RELA (103252103): transcription factor p65 [K04735]
* IL12RB1 (103251617): interleukin-12 receptor subunit beta-1 [K05063]
* IL12RB2 (103256593): interleukin-12 receptor subunit beta-2 [K05064]
* IL2RA (103272187): interleukin-2 receptor subunit alpha [K05068]
* IL2RB (103258838): interleukin-2 receptor subunit beta [K05069]
* IL2RG (103250262): cytokine receptor common subunit gamma isoform X1 [K05070]
* IL4R (103269365): interleukin-4 receptor subunit alpha [K05071]
* IFNGR1 (103256032): interferon gamma receptor 1 [K05132]
* IFNGR2 (103269363): interferon gamma receptor 2 [K05133]
* IL12A (103258245): interleukin-12 subunit alpha isoform X1 [K05406]
* IL12B (103265030): interleukin-12 subunit beta isoform X1 [K05425]
* IL5 (103259255): interleukin-5 isoform X1 [K05428]
* IL2 (103270878): interleukin-2 [K05429]
* IL4 (103259257): interleukin-4 isoform X1 [K05430]
* IL13 (103259256): interleukin-13 [K05435]
* LCK (103249770): tyrosine-protein kinase Lck isoform X1 [K05856; EC 2.7.10.2]
* NFKBIE (103271240): NF-kappa-B inhibitor epsilon [K05872]
* DLL4 (103250507): delta [K06051]
* DLL3 (103262344): delta [K06051]
* DLL1 (103272640): delta [K06051]
* JAG1 (103261980): protein jagged-1 [K06052]
* RBPJ (103257989): recombining binding protein suppressor of hairless isoform X2 [K06053]
* RBPJL (103259852): recombining binding protein suppressor of hairless-like protein [K06053]
* MAML1 (103250676): mastermind-like protein 1 [K06061]
* MAML3 (103259884): mastermind-like protein 3 [K06061]
* PPP3R2 (103255431): calcineurin subunit B type 2 [K06268]
* PPP3R1 (110595246): calcineurin subunit B type 1 [K06268]
* CD3D (103252246): T-cell surface glycoprotein CD3 delta chain isoform X1 [K06450]
* CD3E (103252367): T-cell surface glycoprotein CD3 epsilon chain [K06451]
* CD3G (103252237): T-cell surface glycoprotein CD3 gamma chain [K06452]
* CD247 (103252862): T-cell surface glycoprotein CD3 zeta chain [K06453]
* CD4 (103252157): T-cell surface glycoprotein CD4 [K06454]
* 103256945: SLA class II histocompatibility antigen, DQ haplotype D alpha chain-like [K06752]
* 103262681: HLA class II histocompatibility antigen, DP beta 1 chain-like isoform X2 [K06752]
* 103262695: HLA class II histocompatibility antigen, DP alpha 1 chain-like [K06752]
* 103262757: HLA class II histocompatibility antigen, DO alpha chain [K06752]
* 103266905: HLA class II histocompatibility antigen, DQ beta 1 chain-like isoform X2 [K06752]
* 103267365: HLA class II histocompatibility antigen, DRB1-1 beta chain-like [K06752]
* 103267988: LOW QUALITY PROTEIN: HLA class II histocompatibility antigen, DRB1-9 beta chain-like [K06752]
* 103271929: HLA class II histocompatibility antigen, DM beta chain isoform X2 [K06752]
* 103271936: HLA class II histocompatibility antigen, DO beta chain isoform X1 [K06752]
* 103272282: HLA class II histocompatibility antigen, DR alpha chain [K06752]
* IKBKB (103256847): inhibitor of nuclear factor kappa-B kinase subunit beta isoform X1 [K07209; EC 2.7.11.10]
* IKBKG (103255498): NF-kappa-B essential modulator [K07210]
* 103256352: tyrosine-protein kinase ZAP-70 [K07360; EC 2.7.10.2]
* LAT (103252099): linker for activation of T-cells family member 1 [K07362]
* 103271868: transcription factor Maf [K09035]
* 103270208: T-cell receptor beta chain V region [K10785]
* 103270219: T-cell receptor beta chain V region [K10785]
* JAK1 (103262860): tyrosine-protein kinase JAK1 [K11217; EC 2.7.10.2]
* TYK2 (103250948): non-receptor tyrosine-protein kinase TYK2 [K11219; EC 2.7.10.2]
* STAT1 (103256404): signal transducer and activator of transcription 1-alpha/beta isoform X1 [K11220]
* 103255989: signal transducer and activator of transcription 4 [K11222]
* 103277170: signal transducer and activator of transcription 5A [K11223]
* 103276756: signal transducer and activator of transcription 5B isoform X1 [K11224]
* STAT6 (103267652): signal transducer and activator of transcription 6 isoform X1 [K11225]
* NFATC2 (103276035): nuclear factor of activated T-cells, cytoplasmic 2 isoform X1 [K17332]
* NFATC3 (103268196): nuclear factor of activated T-cells, cytoplasmic 3 isoform X1 [K17333]
* GATA3 (103257098): trans-acting T-cell-specific transcription factor GATA-3 [K17895]
* PRKCQ (103265966): protein kinase C theta type isoform X1 [K18052; EC 2.7.11.13]
* NOTCH2 (103249203): neurogenic locus notch homolog protein 2 [K20994]
* NOTCH3 (103260800): neurogenic locus notch homolog protein 3 [K20995]
* JAG2 (103257736): jagged-2 [K21635]
